Organism: Cuscuta australis. Proteins placed by automatic annotation (unreviewed entries).

Sub-pathway: (R)-mevalonate from acetyl-CoA
Step 2 of 3: hydroxymethylglutaryl-CoA synthase (EC 2.3.3.10). Genes: DM860_011704 (A0A328DFA8)
  acetoacetyl-CoA + acetyl-CoA + H2O = (3S)-3-hydroxy-3-methylglutaryl-CoA + CoA + H(+) [RHEA:10188]
Step 3 of 3: hydroxymethylglutaryl-CoA reductase (NADPH) (EC 1.1.1.34). Genes: DM860_000445 (A0A328CZL3), DM860_009645 (A0A328DNL7), DM860_016227 (A0A328E4R1)
  (R)-mevalonate + 2 NADP(+) + CoA = (3S)-3-hydroxy-3-methylglutaryl-CoA + 2 NADPH + 2 H(+) [RHEA:15989]

Pathway: (R)-mevalonate biosynthesis (metabolic intermediate biosynthesis) in Cuscuta australis.
